Sulfur relay system - Paraflavitalea soli
KEGG pathway pseg04122
Organism: Paraflavitalea soli (Prokaryotes > Bacteria > Bacteroidota > Paraflavitalea)
Derived from the reference map by orthology, which does not show that the pathway is active here.
Class: Genetic Information Processing > Folding, sorting and degradation

Interactions and regulation (reference wiring, genes placed by orthology)
D3H65_28990 [moaD]/D3H65_04655 [moaD]/D3H65_04230 [moaD] binds moeB.
D3H65_28990 [moaD]/D3H65_04655 [moaD]/D3H65_04230 [moaD] activates D3H65_04660 [MOCS2B].
D3H65_26500 [iscS]/D3H65_31420 [iscS] activates moeB.

Genes
D3H65_26500: IscS subfamily cysteine desulfurase [K04487; EC 2.8.1.7]
D3H65_31420: cysteine desulfurase [K04487; EC 2.8.1.7]
mnmA (D3H65_17960): tRNA 2-thiouridine(34) synthase MnmA [K00566; EC 2.8.1.13]
D3H65_04660: molybdenum cofactor biosynthesis protein MoaE [K03635; EC 2.8.1.12]
moaA (D3H65_04635): GTP 3',8-cyclase MoaA [K03639; EC 4.1.99.22]
D3H65_28990: molybdopterin synthase sulfur carrier subunit [K03636]
D3H65_04655: MoaD/ThiS family protein [K03636]
D3H65_04230: molybdenum cofactor biosynthesis protein MoaD [K03636]
moeB (D3H65_28995): molybdopterin-synthase adenylyltransferase MoeB [K21147; EC 2.7.7.80, 2.7.7.-, 2.8.1.11, 2.8.1.-]
